One subsystem of KBase model GCF_001269425.1, a genome-scale metabolic model of Candidatus Palibaumannia cicadellinicola: 10 reactions.
The model file names no subsystems; reactions are grouped by the subsystem or pathway that their identifiers have in BiGG, VMH, KEGG or MetaCyc, so a group may be only a fragment of its pathway.

1. LPS heptose kinase I (LPS core synthesis)
   ATP + heptosyl-heptosyl-kdo2-lipidA → ADP + 4 H+ + phospho-heptosyl-heptosyl-kdo2-lipidA  (cytosol)

2. heptosyltransferase III (LPS core synthesis)
   ADP-L-glycero-D-manno-heptose + phospho-heptosyl-heptosyl-kdo2-lipidA → ADP + heptosyl-phospho-heptosyl-heptosyl-kdo2-lipidA  (cytosol)

3. LPS heptose kinase II (LPS core synthesis)
   ATP + heptosyl-phospho-heptosyl-heptosyl-kdo2-lipidA → ADP + H+ + phospho-heptosyl-phospho-heptosyl-heptosyl-kdo2-lipidA  (cytosol)

4. 3-deoxy-D-manno-octulosonic acid transferase III (LPS core biosynthesis)
   CMP-KDO + phospho-heptosyl-phospho-heptosyl-heptosyl-kdo2-lipidA → CMP + H+ + kdo-phospho-heptosyl-phospho-heptosyl-heptosyl-kdo2-lipidA  (cytosol)

5. rhamnosyltransferase I (LPS core biosynthesis)
   4 H+ + dTDP-rhamnose + kdo-phospho-heptosyl-phospho-heptosyl-heptosyl-kdo2-lipidA → dTDP + inner core oligosaccharide lipid A  (cytosol)

6. glucosyltransferase I (LPS core synthesis)
   UDP-glucose + inner core oligosaccharide lipid A → UDP + 4 H+ + glucosyl-inner core oligosaccharide lipid A  (cytosol)

7. galactosyltransferase I (LPS core synthesis)
   UDP-glucose + glucosyl-inner core oligosaccharide lipid A → UDP + galactosyl-glucosyl-inner core oligosaccharide lipid A  (cytosol)

8. glucosyltransferase II (LPS core synthesis)
   UDP-glucose + galactosyl-glucosyl-inner core oligosaccharide lipid A → UDP + glucosyl-galactosyl-glucosyl-inner core oligosaccharide lipid A  (cytosol)

9. glucosyltransferase III (LPS core synthesis)
   UDP-glucose + glucosyl-galactosyl-glucosyl-inner core oligosaccharide lipid A → UDP + glucosyl-glucosyl-galactosyl-glucosyl-inner core oligosaccharide lipid A  (cytosol)

10. heptosyltransferase IV (LPS core synthesis)
   ADP-L-glycero-D-manno-heptose + glucosyl-glucosyl-galactosyl-glucosyl-inner core oligosaccharide lipid A → ADP + core oligosaccharide lipid A  (cytosol)

Subsystem: Lipopolysaccharide Biosynthesis / Recycling